# Cytoskeleton organisation > microtubular network

Organism: Olea europaea
Source: MapMan bin assignment (PLAZA 5.0)

Cytoskeleton organisation > microtubular network > alpha-beta-Tubulin heterodimer (23):
Oeu046276.1, Oeu042108.1, Oeu042326.1, Oeu043376.1, Oeu011048.1, Oeu017420.1, Oeu027531.1, Oeu043310.1, Oeu021378.1, Oeu057804.2, Oeu025306.1, Oeu011056.1, Oeu010456.1, Oeu014180.1, Oeu004746.1, Oeu009527.1, Oeu002455.1, Oeu061958.1, Oeu031503.1, Oeu041115.1, Oeu038839.2, Oeu022592.1, Oeu021377.1

Cytoskeleton organisation > microtubular network > microtubule Tubulin heterodimer formation (25):
Oeu041518.1 Oeu007082.1 Oeu016116.1 Oeu025984.1 Oeu058755.3 Oeu054121.1 Oeu045482.2 Oeu003633.1 Oeu029495.1 Oeu025985.1 Oeu052218.5 Oeu055752.1 Oeu031370.1 Oeu031373.1 Oeu054264.1 Oeu040086.1 Oeu031376.1 Oeu001521.1 Oeu008952.2 Oeu039009.1 Oeu062030.2 Oeu028999.1 Oeu007037.1 Oeu048810.1 Oeu050433.3

Cytoskeleton organisation > microtubular network > Kinesin microtubule-based motor protein activities (66):
Oeu010047.1 Oeu017663.1 Oeu030388.1 Oeu061173.1 Oeu025548.1 Oeu059161.1 Oeu033013.1 Oeu002942.1 Oeu025547.1 Oeu012138.2 Oeu046132.1 Oeu059991.1 Oeu059334.1 Oeu021935.1 Oeu019617.1 Oeu042327.1 Oeu024999.2 Oeu058513.1 Oeu012260.1 Oeu010585.1 Oeu030390.2 Oeu012465.2 Oeu029629.1 Oeu049424.1 Oeu054321.2
Oeu049245.2 Oeu024316.2 Oeu048817.1 Oeu054109.1 Oeu004295.1 Oeu034297.2 Oeu025669.1 Oeu055635.1 Oeu062312.1 Oeu017486.1 Oeu003690.1 Oeu013858.2 Oeu028165.1 Oeu007616.1 Oeu064087.2 Oeu047851.1 Oeu062943.1 Oeu007409.1 Oeu019698.3 Oeu055622.1 Oeu056461.1 Oeu015682.1 Oeu056273.1 Oeu037908.1 Oeu049769.1
Oeu005086.1 Oeu058029.1 Oeu063356.1 Oeu017510.1 Oeu041005.1 Oeu057081.1 Oeu052723.1 Oeu013860.1 Oeu037621.1 Oeu025038.1 Oeu062622.1 Oeu012208.1 Oeu040262.1 Oeu048309.1 Oeu048569.1 Oeu026315.1

Cytoskeleton organisation > microtubular network > microtubule dynamics (43):
- Oeu000387.1
- Oeu006499.1
- Oeu008797.1
- Oeu010442.1
- Oeu012061.1
- Oeu014421.1
- Oeu014608.1
- Oeu015865.1
- Oeu016448.1
- Oeu020492.1
- Oeu026065.2
- Oeu026844.1
- Oeu028235.1
- Oeu031425.1
- Oeu032449.1
- Oeu033401.1
- Oeu034443.3
- Oeu035141.2
- Oeu037162.1
- Oeu037846.2
- Oeu038461.1
- Oeu041245.2
- Oeu041508.1
- Oeu042921.1
- Oeu043030.1
- Oeu043097.1
- Oeu044681.1
- Oeu048136.1
- Oeu049857.1
- Oeu050104.2
- Oeu050442.1
- Oeu051025.1
- Oeu051867.1
- Oeu052965.1
- Oeu054663.1
- Oeu056733.2
- Oeu058124.1
- Oeu058886.1
- Oeu060156.1
- Oeu060801.1
- Oeu062344.1
- Oeu062601.1
- Oeu063087.1

Identifier: 20.1
Parent bin: Cytoskeleton organisation
Child terms with annotated genes: Cytoskeleton organisation > microtubular network > alpha-beta-Tubulin heterodimer (23); Cytoskeleton organisation > microtubular network > microtubule Tubulin heterodimer formation (25); Cytoskeleton organisation > microtubular network > Kinesin microtubule-based motor protein activities (66); Cytoskeleton organisation > microtubular network > microtubule dynamics (43)
